Organism: Brenneria goodwinii. Proteins placed by automatic annotation (unreviewed entries).

Sub-pathway: menaquinol from 1,4-dihydroxy-2-naphthoate
Step 1 of 2: 1,4-dihydroxy-2-naphthoate polyprenyltransferase (EC 2.5.1.74). Genes: menA (BN1221_01298, A0A0G4JSG3)
  an all-trans-polyprenyl diphosphate + 1,4-dihydroxy-2-naphthoate + H(+) = a 2-demethylmenaquinol + CO2 + diphosphate [RHEA:26478]
Step 2 of 2: demethylmenaquinone methyltransferase (EC 2.1.1.163); 2-methoxy-6-polyprenyl-1,4-benzoquinol methylase (EC 2.1.1.201). Genes: ubiE (BN1221_01833, A0A0G4JTW6)
  a 2-demethylmenaquinol + S-adenosyl-L-methionine = a menaquinol + S-adenosyl-L-homocysteine + H(+) [RHEA:42640]
  a 2-methoxy-6-(all-trans-polyprenyl)benzene-1,4-diol + S-adenosyl-L-methionine = a 5-methoxy-2-methyl-3-(all-trans-polyprenyl)benzene-1,4-diol + S-adenosyl-L-homocysteine + H(+) [RHEA:28286]

Not placed at a step:
Member: o-succinylbenzoate synthase (EC 4.2.1.113). Genes: menC (BN1221_00214c, A0A0G4JPG2)
  (1R,6R)-6-hydroxy-2-succinyl-cyclohexa-2,4-diene-1-carboxylate = 2-succinylbenzoate + H2O [RHEA:10196]
Member: isochorismate synthase (EC 5.4.4.2). Genes: menF (BN1221_00218c, A0A0G4JPF9)
  chorismate = isochorismate [RHEA:18985]
Member: 2-succinyl-5-enolpyruvyl-6-hydroxy-3-cyclohexene-1-carboxylic-acid synthase (EC 2.2.1.9). Genes: menD (BN1221_00217c, A0A0G4JPI9)
  isochorismate + 2-oxoglutarate + H(+) = 5-enolpyruvoyl-6-hydroxy-2-succinyl-cyclohex-3-ene-1-carboxylate + CO2 [RHEA:25593]
Member: 2-succinyl-6-hydroxy-2,4-cyclohexadiene-1-carboxylate synthase (EC 4.2.99.20). Genes: menH (BN1221_00216c, A0A0G4JPF1)
  5-enolpyruvoyl-6-hydroxy-2-succinyl-cyclohex-3-ene-1-carboxylate = (1R,6R)-6-hydroxy-2-succinyl-cyclohexa-2,4-diene-1-carboxylate + pyruvate [RHEA:25597]
Member: 1,4-dihydroxy-2-naphthoyl-CoA synthase (EC 4.1.3.36). Genes: menB (BN1221_00215c, A0A0G4JQ20)
  2-succinylbenzoyl-CoA + H(+) = 1,4-dihydroxy-2-naphthoyl-CoA + H2O [RHEA:26562]
Other members. Genes: BN1221_04071 (A0A0G4K0Y8)

Pathway: menaquinone biosynthesis (quinol/quinone metabolism) in Brenneria goodwinii.
